Aromatic amino acid biosynthesis in Candidatus Nitrosomarinus catalina SPOT01

Genome GCF_002156965.1 (Nitrososphaerota); 14 of 23 orthologous groups present.

- AroD, 3-dehydroquinate dehydratase (COG0710; EC 4.2.1.10): NMSP_RS05335 (WP_086907793.1, 225 aa)
- AroE, Shikimate 5-dehydrogenase (COG0169; EC 1.1.1.25): NMSP_RS05340 (WP_086907794.1, 272 aa)
- AroK2, Archaeal shikimate kinase (COG1685; EC 2.7.1.71): NMSP_RS05345 (WP_086907795.1, 284 aa)
- AroA, 5-enolpyruvylshikimate-3-phosphate synthase (COG0128; EC 2.5.1.19): NMSP_RS05350 (WP_086907796.1, 424 aa)
- AroC, Chorismate synthase (COG0082; EC 4.2.3.5): NMSP_RS05355 (WP_086907797.1, 365 aa)
- PheA, Chorismate mutase (COG1605; EC 5.4.99.5): NMSP_RS05360 (WP_192866145.1, 456 aa)
- PheA2, Prephenate dehydratase (COG0077; EC 4.2.1.51): NMSP_RS00935 (WP_086907046.1, 271 aa)
- TyrA, Prephenate dehydrogenase (COG0287; EC 1.3.1.12): NMSP_RS05365 (WP_086907798.1, 283 aa)
- TrpE, Anthranilate/para-aminobenzoate synthases component I (COG0147): NMSP_RS04220 (WP_086907598.1, 449 aa)
- PabA, Anthranilate/para-aminobenzoate synthase component II (glutamine amidotransferase) (COG0512): NMSP_RS04215 (WP_086907597.1, 196 aa)
- TrpD, Anthranilate phosphoribosyltransferase glycosyltransferase domain (COG0547; EC 2.4.2.18): NMSP_RS04210 (WP_086907596.1, 348 aa)
- TrpC, Indole-3-glycerol phosphate synthase (COG0134; EC 4.1.1.48): NMSP_RS04205 (WP_086907595.1, 258 aa)
- TrpA, Tryptophan synthase alpha chain (COG0159; EC 4.2.1.20): NMSP_RS04335 (WP_086907619.1, 267 aa)
- TrpB, Tryptophan synthase beta chain (COG0133; EC 4.2.1.20): NMSP_RS04200 (WP_086907594.1, 396 aa)
Not found in this genome: AroGA (COG2876), AroG1 (COG0722), AroG2 (COG3200), AroB (COG0337), AroQ (COG0757), AroK (COG0703), AroH (COG4401), TrpF (COG0135), TrpB2 (COG1350)
